Pathway: Homologous recombination - Guillardia theta
KEGG pathway gtt03440
Organism: Guillardia theta (Eukaryotes > Protists > other Eukaryota > Cryptomonads)
Genes are placed on KEGG's reference pathway by orthology. The organism may not use every step.
Class: Genetic Information Processing > Replication and repair

[Interactions and regulation (reference wiring, genes placed by orthology)]
- GUITHDRAFT_111516 [BRIP1] binds GUITHDRAFT_132908 [TOPBP1]/GUITHDRAFT_99144 [TOPBP1].
- GUITHDRAFT_131960 [BABAM] binds GUITHDRAFT_100349 [BRE].

[Genes]
- GUITHDRAFT_42827: hypothetical protein [K04728; EC 2.7.11.1]
- GUITHDRAFT_111516: hypothetical protein [K15362; EC 5.6.2.3]
- GUITHDRAFT_132908: hypothetical protein [K10728]
- GUITHDRAFT_99144: hypothetical protein [K10728]
- GUITHDRAFT_131960: hypothetical protein [K20776]
- GUITHDRAFT_100349: hypothetical protein [K12173]
- GUITHDRAFT_109439: hypothetical protein [K10881]
- GUITHDRAFT_72981: hypothetical protein [K10881]
- RPA1 (GUITHDRAFT_166372): replication protein A1, 70kDa [K07466]
- RPA2 (GUITHDRAFT_88915): replication protein A2, 32kDa [K10739]
- RPA3 (GUITHDRAFT_161471): replication protein A3, 14kDa [K10740]
- Rad51 (GUITHDRAFT_73670): Rad51 recombinase recA [K04482]
- GUITHDRAFT_116717: hypothetical protein [K10871]
- GUITHDRAFT_105379: hypothetical protein [K10879]
- GUITHDRAFT_52900: hypothetical protein [K10875; EC 5.6.2.-]
- GUITHDRAFT_68686: hypothetical protein [K10875; EC 5.6.2.-]
- POLD1 (GUITHDRAFT_157206): DNA polymerase delta catalytic subunit [K02327; EC 2.7.7.7]
- POLD1 (GUITHDRAFT_58952): DNA polymerase delta catalytic subunit [K02327; EC 2.7.7.7]
- POLD1 (GUITHDRAFT_61015): DNA polymerase delta catalytic subunit [K02327; EC 2.7.7.7]
- POLD2 (GUITHDRAFT_68747): DNA polymerase delta small subunit [K02328]
- POLD4 (GUITHDRAFT_84065): DNA polymerase delta subunit 4 [K03505]
- GUITHDRAFT_156833: hypothetical protein [K03165; EC 5.6.2.1]
- GUITHDRAFT_50898: hypothetical protein [K03165; EC 5.6.2.1]
- GUITHDRAFT_69656: hypothetical protein [K03165; EC 5.6.2.1]
- Mus81 (GUITHDRAFT_140294): Mus81 endonuclease, DNA recombination, crossover formation in meiosis and mitosis [K08991; EC 3.1.22.-]
